Organism: Alkalicoccus daliensis. Proteins placed by automatic annotation (unreviewed entries).

Other members. Genes: lspA (SAMN04488053_101259, A0A1G9ZW94)

Pathway: lipoprotein biosynthesis (signal peptide cleavage) (protein modification) in Alkalicoccus daliensis.
